2770504.3 (emmamglass/ProbioticsAndWomensHealth): Pentose and glucuronate interconversions
Organism: Gulosibacter hominis
3 reactions and 3 genes.
The model file names no subsystems; reactions are grouped by the subsystem or pathway that their identifiers have in BiGG, VMH, KEGG or MetaCyc, so a group may be only a fragment of its pathway.
The model names genes by KEGG entries, such as hhb:Hhub_4009. These are probably homologs, not this organism's own genes.

1. 2,5-dioxopentanoate:NADP+ 5-oxidoreductase, EC 1.2.1.26, 1.2.1.3
   2,5-Dioxopentanoate + H2O + NADP <-> NADPH + 2-Oxoglutarate + 2 H+  (cytosol)
   Genes: hhb:Hhub_4009

2. GALU, EC 2.7.7.9
   UTP + Glucose-1-phosphate <-> PPi + UDP-glucose  (cytosol)
   Genes: acry:AC20117_00920

3. 2-Dehydro-3-deoxy-D-gluconate:NAD+ 5-oxidoreductase, EC 1.1.1.125, 1.1.1.127
   2-keto-3-deoxygluconate + NAD <-> 2,5-Diketo-3-deoxy-D-gluconate + NADH + H+  (cytosol)
   Genes: mes:Meso_2654